Malonyl-CoA biosynthesis in Sphingorhabdus rigui

Class: Lipid metabolism. Proteins placed by automatic annotation (unreviewed entries).

Sub-pathway: malonyl-CoA from acetyl-CoA
Step 1 of 1: biotin carboxylase (EC 6.3.4.14). Genes: GGR91_001851 (A0A840B0Z3)
  N(6)-biotinyl-L-lysyl-[protein] + hydrogencarbonate + ATP = N(6)-carboxybiotinyl-L-lysyl-[protein] + ADP + phosphate + H(+) [RHEA:13501]
Step 1 of 1: acetyl-CoA carboxytransferase (EC 2.1.3.15). Genes: accA (GGR91_001547, A0A840AY01), accD (GGR91_000859, A0A840B087)
  N(6)-carboxybiotinyl-L-lysyl-[protein] + acetyl-CoA = N(6)-biotinyl-L-lysyl-[protein] + malonyl-CoA [RHEA:54728]
